Heme O biosynthesis in Nocardioides gansuensis

Class: Porphyrin-containing compound metabolism. Proteins placed by automatic annotation (unreviewed entries).

Sub-pathway: heme O from protoheme
Step 1 of 1: heme o synthase (EC 2.5.1.141). Genes: ctaB (DDE18_11435, A0A2T8FB78)
  heme b + (2E,6E)-farnesyl diphosphate + H2O = Fe(II)-heme o + diphosphate [RHEA:28070]
